Glycerol degradation via glycerol kinase pathway in Eisenbergiella porci

Class: Polyol metabolism. Proteins placed by automatic annotation (unreviewed entries).

Sub-pathway: sn-glycerol 3-phosphate from glycerol
Step 1 of 1: glycerol kinase (EC 2.7.1.30). Genes: glpK (FYJ45_10075, A0A6N7WGT9)
  glycerol + ATP = sn-glycerol 3-phosphate + ADP + H(+) [RHEA:21644]
